Organism: Homo sapiens

Components:
- EFCAB14 (EF-hand calcium-binding domain-containing protein 14, UniProt O75071)
- ACE (Angiotensin-converting enzyme, UniProt P12821)
- CR2 (Complement receptor type 2, UniProt P20023)
- ITGA1 (Integrin alpha-1, UniProt P56199)
- JAG1 (Protein jagged-1, UniProt P78504)
- NECTIN1 (Nectin-1, UniProt Q15223)
- GRAMD2A (GRAM domain-containing protein 2A, UniProt Q8IUY3)
- MEGF9 (Multiple epidermal growth factor-like domains protein 9, UniProt Q9H1U4)

hu.MAP: huMAP3_15075.1
Evidence: machine learning method evidence used in automatic assertion (ECO:0008004)

Complex: Predicted complex ACE-CR2-EFCAB14-GRAMD2A and others
Complex Portal accession: CPX-18233